Tetrahydrofolate interconversion in Pseudomonas cerasi

Class: One-carbon metabolism. Proteins placed by automatic annotation (unreviewed entries).

Member: glycine hydroxymethyltransferase (EC 2.1.2.1). Genes: glyA2 (PL963_00826, A0A193SIQ8), glyA1 (PL963_04354, A0A193SWY1)
  (6R)-5,10-methylene-5,6,7,8-tetrahydrofolate + glycine + H2O = (6S)-5,6,7,8-tetrahydrofolate + L-serine [RHEA:15481]
Member: methylenetetrahydrofolate reductase (NADH) (EC 1.5.1.54); methylenetetrahydrofolate reductase [NAD(P)H] (EC 1.5.1.20). Genes: metF (PL963_04880, A0A193SWR6)
  (6S)-5-methyl-5,6,7,8-tetrahydrofolate + NAD(+) = (6R)-5,10-methylene-5,6,7,8-tetrahydrofolate + NADH + H(+) [RHEA:19821]
Member: methylenetetrahydrofolate dehydrogenase (NADP(+)) (EC 1.5.1.5); methenyltetrahydrofolate cyclohydrolase (EC 3.5.4.9). Genes: folD2 (PL963_03101, A0A193SQM3)
  (6R)-5,10-methylene-5,6,7,8-tetrahydrofolate + NADP(+) = (6R)-5,10-methenyltetrahydrofolate + NADPH [RHEA:22812]
  (6R)-5,10-methenyltetrahydrofolate + H2O = (6R)-10-formyltetrahydrofolate + H(+) [RHEA:23700]
Member: methenyltetrahydrofolate cyclohydrolase (EC 3.5.4.9); methylenetetrahydrofolate dehydrogenase (NADP(+)) (EC 1.5.1.5). Genes: folD1 (PL963_03667, A0A193ST79)
  (6R)-5,10-methenyltetrahydrofolate + H2O = (6R)-10-formyltetrahydrofolate + H(+) [RHEA:23700]
  (6R)-5,10-methylene-5,6,7,8-tetrahydrofolate + NADP(+) = (6R)-5,10-methenyltetrahydrofolate + NADPH [RHEA:22812]
